MapMan bin: Secondary metabolism > terpenoids > mevalonate pathway > mevalonate diphosphate decarboxylase
Species: Cardamine hirsuta
Database: MapMan bin assignment (PLAZA 5.0)
Identifier: 9.1.1.6
Parent bin: Secondary metabolism > terpenoids > mevalonate pathway

Genes assigned to this bin (2):
- CARHR133390
- CARHR164170
